Organism: Paenibacillus naphthalenovorans. Proteins placed by automatic annotation (unreviewed entries).

Sub-pathway: sulfite from sulfate
Step 1 of 3: sulfate adenylyltransferase (EC 2.7.7.4). Genes: sat (IJ22_46180, A0A0U2N1P8)
  sulfate + ATP + H(+) = adenosine 5'-phosphosulfate + diphosphate [RHEA:18133]

Sub-pathway: hydrogen sulfide from sulfite (NADPH route)
Step 1 of 1: assimilatory sulfite reductase (NADPH) (EC 1.8.1.2). Genes: cysI (IJ22_48680, A0A0U2WIL3)
  hydrogen sulfide + 3 NADP(+) + 3 H2O = sulfite + 3 NADPH + 4 H(+) [RHEA:13801]

Pathway: hydrogen sulfide biosynthesis (sulfur metabolism) in Paenibacillus naphthalenovorans.
